Pathway: Secondary bile acid biosynthesis - Planktomarina temperata
KEGG pathway ptp00121
Organism: Planktomarina temperata (Prokaryotes > Bacteria > Alphaproteobacteria > Planktomarina)
Projected from a reference pathway through KEGG orthologs, so not all of it need apply to this organism.
Class: Metabolism > Lipid metabolism

The secondary bile acids are derived from the primary bile acids by the enzymatic action of intestinal bacteria through the process of deconjugation and dehydroxylation. The secondary bile acids in humans include deoxycholic acid and lithocholic acid, formed from the 7alpha-dehydroxylation of cholic acid and chenodeoxycholic acid, respectively.

## Genes
- RCA23_c06370: putative short chain dehydrogenase [K00076; EC 1.1.1.159]
